gondoate biosynthesis (anaerobic) in Roseitalea porphyridii
Subsystem of Roseitalea-porphyridii (paromita98/RECONSTRUCTION-OF-GENOME-SCALE-METABOLIC-MODEL), a genome-scale metabolic model of Roseitalea porphyridii. It holds 57 reactions and 11 genes.

1. Dodecanoyl-[acyl-carrier protein]:malonyl-CoA C-acyltransferase(decarboxylating, oxoacyl- and enoyl-reducing) (rxn05324_c0), EC 1.3.1.9
   H+ + NADH + (2E)-Dodecenoyl-[acp] -> NAD + Dodecanoyl-ACP  (cytosol)
   Genes: NZ_CP036532_1_441983_443503 or NZ_CP036532_1_682438_681659 or NZ_CP036532_1_918124_916592 or NZ_CP036532_1_989057_988296
   KEGG R04724; MetaNetX MNXR109080

2. dodecanoyl-[acyl-carrier-protein]:malonyl-[acyl-carrier-protein] C-acyltransferase (decarboxylating) (rxn05345_c0), EC 2.3.1.179, 2.3.1.41
   H+ + Dodecanoyl-ACP + Malonyl-acyl-carrierprotein- -> CO2 + 3-oxotetradecanoyl-acp + ACP  (cytosol)
   Genes: NZ_CP036532_1_1339208_1340461 or NZ_CP036532_1_139637_140842 or NZ_CP036532_1_1434014_1434982 or NZ_CP036532_1_2526525_2527781 or NZ_CP036532_1_441983_443503 or NZ_CP036532_1_683691_682477 or NZ_CP036532_1_918124_916592
   KEGG R04726; MetaNetX MNXR109082

3. (3R)-3-Hydroxytetradecanoyl-[acyl-carrier-protein]:NADP+ oxidoreductase (rxn05342_c0), EC 1.1.1.100
   NADP + HMA <-> H+ + NADPH + 3-oxotetradecanoyl-acp  (cytosol)
   Genes: NZ_CP036532_1_1338063_1338797 or NZ_CP036532_1_441983_443503 or NZ_CP036532_1_918124_916592
   KEGG R04566; MetaNetX MNXR94944

4. (3R)-3-Hydroxybutanoyl-[acyl-carrier-protein] hydro-lyase (rxn05329_c0), EC 4.2.1.59, 4.2.1.58, 4.2.1.60, 4.2.1.61
   (R)-3-Hydroxybutanoyl-[acyl-carrier protein] -> H2O + But-2-enoyl-[acyl-carrier protein]  (cytosol)
   Genes: NZ_CP036532_1_684224_683724
   KEGG R04428; MetaNetX MNXR94886

5. Butyryl-[acyl-carrier protein]:malonyl-CoA C-acyltransferase(decarboxylating, oxoacyl- and enoyl-reducing) (rxn05322_c0), EC 1.3.1.9
   H+ + NADH + But-2-enoyl-[acyl-carrier protein] -> NAD + Butyryl-ACP  (cytosol)
   Genes: NZ_CP036532_1_441983_443503 or NZ_CP036532_1_682438_681659 or NZ_CP036532_1_918124_916592 or NZ_CP036532_1_989057_988296
   KEGG R04429; MetaNetX MNXR108883

6. butyryl-[acyl-carrier protein]:malonyl-[acyl-carrier-protein] C-acyltransferase (decarboxylating) (rxn05346_c0), EC 2.3.1.179, 2.3.1.41
   H+ + Butyryl-ACP + Malonyl-acyl-carrierprotein- -> CO2 + 3-Oxohexanoyl-[acp] + ACP  (cytosol)
   Genes: NZ_CP036532_1_1339208_1340461 or NZ_CP036532_1_139637_140842 or NZ_CP036532_1_1434014_1434982 or NZ_CP036532_1_2526525_2527781 or NZ_CP036532_1_441983_443503 or NZ_CP036532_1_683691_682477 or NZ_CP036532_1_918124_916592
   KEGG R04952; MetaNetX MNXR109245

7. (3R)-3-Hydroxyhexanoyl-[acyl-carrier-protein]:NADP+ oxidoreductase (rxn05337_c0), EC 1.1.1.100
   NADP + D-3-Hydroxyhexanoyl-[acp] <-> H+ + NADPH + 3-Oxohexanoyl-[acp]  (cytosol)
   Genes: NZ_CP036532_1_1338063_1338797 or NZ_CP036532_1_441983_443503 or NZ_CP036532_1_918124_916592
   KEGG R04953; MetaNetX MNXR94952

8. 3-hydroxyacyl-[acyl-carrier-protein] dehydratase (n-C4:0) (rxn07981_c0), EC 4.2.1.59, 4.2.1.58, 4.2.1.60, 4.2.1.61
   (R)-3-Hydroxyacyl-[acyl-carrier protein] <-> H2O + But-2-enoyl-[acyl-carrier protein]  (cytosol)
   Genes: NZ_CP036532_1_684224_683724

9. (3R)-3-Hydroxybutanoyl-[acyl-carrier-protein] hydro-lyase (rxn05330_c0), EC 4.2.1.59, 4.2.1.58, 4.2.1.60, 4.2.1.61
   D-3-Hydroxyhexanoyl-[acp] <-> H2O + (2E)-Hexenoyl-[acp]  (cytosol)
   Genes: NZ_CP036532_1_441983_443503 or NZ_CP036532_1_684224_683724 or NZ_CP036532_1_918124_916592
   KEGG R04954; MetaNetX MNXR94887

10. Hexanoyl-[acyl-carrier protein]:malonyl-CoA C-acyltransferase(decarboxylating, oxoacyl- and enoyl-reducing) (rxn05326_c0), EC 1.3.1.9
   H+ + NADH + (2E)-Hexenoyl-[acp] -> NAD + Hexanoyl-ACP  (cytosol)
   Genes: NZ_CP036532_1_441983_443503 or NZ_CP036532_1_682438_681659 or NZ_CP036532_1_918124_916592 or NZ_CP036532_1_989057_988296
   KEGG R04955; MetaNetX MNXR109246

11. hexanoyl-[acyl-carrier protein]:malonyl-[acyl-carrier-protein] C-acyltransferase (decarboxylating) (rxn05350_c0), EC 2.3.1.179, 2.3.1.41
   H+ + Hexanoyl-ACP + Malonyl-acyl-carrierprotein- -> CO2 + 3-oxooctanoyl-acp + ACP  (cytosol)
   Genes: NZ_CP036532_1_1339208_1340461 or NZ_CP036532_1_139637_140842 or NZ_CP036532_1_1434014_1434982 or NZ_CP036532_1_2526525_2527781 or NZ_CP036532_1_441983_443503 or NZ_CP036532_1_683691_682477 or NZ_CP036532_1_918124_916592
   KEGG R04957; MetaNetX MNXR109248

12. (3R)-3-Hydroxyoctanoyl-[acyl-carrier-protein]:NADP+ oxidoreductase (rxn05341_c0), EC 1.1.1.100
   NADP + (R)-3-Hydroxyoctanoyl-[acyl-carrier protein] <-> H+ + NADPH + 3-oxooctanoyl-acp  (cytosol)
   Genes: NZ_CP036532_1_1338063_1338797 or NZ_CP036532_1_441983_443503 or NZ_CP036532_1_918124_916592
   KEGG R04536; MetaNetX MNXR94953

13. (3R)-3-Hydroxypalmitoyl-[acyl-carrier-protein] hydro-lyase (rxn05332_c0), EC 4.2.1.59, 4.2.1.58, 4.2.1.60, 4.2.1.61
   R-3-hydroxypalmitoyl-acyl-carrierprotein- <-> H2O + (2E)-Hexadecenoyl-[acp]  (cytosol)
   Genes: NZ_CP036532_1_441983_443503 or NZ_CP036532_1_684224_683724 or NZ_CP036532_1_918124_916592
   KEGG R04544; MetaNetX MNXR94881

14. Hexadecanoyl-[acyl-carrier protein]:malonyl-CoA C-acyltransferase(decarboxylating, oxoacyl- and enoyl-reducing) (rxn05328_c0), EC 1.3.1.9
   H+ + NADH + (2E)-Hexadecenoyl-[acp] -> NAD + hexadecanoyl-acp  (cytosol)
   Genes: NZ_CP036532_1_441983_443503 or NZ_CP036532_1_682438_681659 or NZ_CP036532_1_918124_916592 or NZ_CP036532_1_989057_988296
   KEGG R04969; MetaNetX MNXR109258

15. trans hexadecenoyl-[acp] reductase (rxn08392_c0), EC 1.3.1.9
   H+ + NADH + (2E)-Hexadecenoyl-[acp] -> NAD + Palmitoyl-ACP  (cytosol)
   Genes: NZ_CP036532_1_682438_681659 or NZ_CP036532_1_989057_988296

16. 3-oxoacyl-[acyl-carrier-protein] synthase (n-C18:0) (rxn08001_c0), EC 2.3.1.179, 2.3.1.41
   H+ + Malonyl-acyl-carrierprotein- + Palmitoyl-ACP -> CO2 + ACP + 3-Oxooctadecanoyl-[acyl-carrier protein]  (cytosol)
   Genes: NZ_CP036532_1_1339208_1340461 or NZ_CP036532_1_139637_140842 or NZ_CP036532_1_2526525_2527781 or NZ_CP036532_1_683691_682477

17. 3-oxoacyl-[acyl-carrier-protein] reductase (n-C18:0) (rxn07992_c0), EC 1.1.1.100
   H+ + NADPH + 3-Oxooctadecanoyl-[acyl-carrier protein] <-> NADP + R-3-Hydroxyoctadecanoyl-acyl-carrierprotein-  (cytosol)
   Genes: NZ_CP036532_1_1338063_1338797

18. 3-hydroxyacyl-[acyl-carrier-protein] dehydratase (n-C18:0) (rxn07979_c0), EC 4.2.1.59, 4.2.1.58, 4.2.1.60, 4.2.1.61
   R-3-Hydroxyoctadecanoyl-acyl-carrierprotein- -> H2O + trans-octadec-2-enoyl-[acyl-carrier protein]  (cytosol)
   Genes: NZ_CP036532_1_684224_683724
   KEGG R07764; MetaNetX MNXR94883

19. (3R)-3-Hydroxybutanoyl-[acyl-carrier-protein] hydro-lyase (rxn05334_c0), EC 4.2.1.59, 4.2.1.58, 4.2.1.60, 4.2.1.61
   (R)-3-Hydroxyoctanoyl-[acyl-carrier protein] -> H2O + (2E)-Octenoyl-[acp]  (cytosol)
   Genes: NZ_CP036532_1_441983_443503 or NZ_CP036532_1_684224_683724 or NZ_CP036532_1_918124_916592
   KEGG R04537; MetaNetX MNXR94888

20. Octanoyl-[acyl-carrier protein]:malonyl-CoA C-acyltransferase(decarboxylating, oxoacyl- and enoyl-reducing) (rxn05325_c0), EC 1.3.1.9
   H+ + NADH + (2E)-Octenoyl-[acp] -> NAD + Octanoyl-ACP  (cytosol)
   Genes: NZ_CP036532_1_441983_443503 or NZ_CP036532_1_682438_681659 or NZ_CP036532_1_918124_916592 or NZ_CP036532_1_989057_988296
   KEGG R04958; MetaNetX MNXR109249

21. Octanoyl-[acyl-carrier protein]:malonyl-[acyl-carrier-protein] C-acyltransferase (decarboxylating) (rxn05343_c0), EC 2.3.1.179, 2.3.1.41
   H+ + Octanoyl-ACP + Malonyl-acyl-carrierprotein- -> CO2 + 3-oxodecanoyl-acp + ACP  (cytosol)
   Genes: NZ_CP036532_1_1339208_1340461 or NZ_CP036532_1_139637_140842 or NZ_CP036532_1_1434014_1434982 or NZ_CP036532_1_2526525_2527781 or NZ_CP036532_1_441983_443503 or NZ_CP036532_1_683691_682477 or NZ_CP036532_1_918124_916592
   KEGG R04960; MetaNetX MNXR109251

22. (3R)-3-Hydroxydecanoyl-[acyl-carrier-protein]:NADP+ oxidoreductase (rxn05338_c0), EC 1.1.1.100
   H+ + NADPH + 3-oxodecanoyl-acp -> NADP + (R)-3-Hydroxydecanoyl-[acyl-carrier protein]  (cytosol)
   Genes: NZ_CP036532_1_1338063_1338797 or NZ_CP036532_1_441983_443503 or NZ_CP036532_1_918124_916592
   KEGG R04534; MetaNetX MNXR94941

23. (3R)-3-Hydroxybutanoyl-[acyl-carrier-protein] hydro-lyase (rxn05333_c0), EC 4.2.1.59, 4.2.1.58, 4.2.1.60, 4.2.1.61
   (R)-3-Hydroxydecanoyl-[acyl-carrier protein] <-> H2O + (2E)-Decenoyl-[acp]  (cytosol)
   Genes: NZ_CP036532_1_441983_443503 or NZ_CP036532_1_684224_683724 or NZ_CP036532_1_918124_916592
   KEGG R04535; MetaNetX MNXR94876

24. Decanoyl-[acyl-carrier protein]:malonyl-CoA C-acyltransferase(decarboxylating, oxoacyl- and enoyl-reducing) (rxn05327_c0), EC 1.3.1.9
   H+ + NADH + (2E)-Decenoyl-[acp] -> NAD + Decanoyl-ACP  (cytosol)
   Genes: NZ_CP036532_1_441983_443503 or NZ_CP036532_1_682438_681659 or NZ_CP036532_1_918124_916592 or NZ_CP036532_1_989057_988296
   KEGG R04961; MetaNetX MNXR109252

25. Decanoyl-[acyl-carrier protein]:malonyl-[acyl-carrier-protein] C-acyltransferase (decarboxylating) (rxn05348_c0), EC 2.3.1.179, 2.3.1.41
   H+ + Decanoyl-ACP + Malonyl-acyl-carrierprotein- -> CO2 + 3-oxododecanoyl-acp + ACP  (cytosol)
   Genes: NZ_CP036532_1_1339208_1340461 or NZ_CP036532_1_139637_140842 or NZ_CP036532_1_1434014_1434982 or NZ_CP036532_1_2526525_2527781 or NZ_CP036532_1_441983_443503 or NZ_CP036532_1_683691_682477 or NZ_CP036532_1_918124_916592
   KEGG R04963; MetaNetX MNXR109254

26. (3R)-3-Hydroxydodecanoyl-[acyl-carrier-protein]:NADP+ oxidoreductase (rxn05340_c0), EC 1.1.1.100
   NADP + D-3-Hydroxydodecanoyl-[acp] <-> H+ + NADPH + 3-oxododecanoyl-acp  (cytosol)
   Genes: NZ_CP036532_1_1338063_1338797 or NZ_CP036532_1_441983_443503 or NZ_CP036532_1_918124_916592
   KEGG R04964; MetaNetX MNXR94942

27. (3R)-3-Hydroxypalmitoyl-[acyl-carrier-protein] hydro-lyase (rxn05335_c0), EC 4.2.1.59, 4.2.1.58, 4.2.1.60, 4.2.1.61
   HMA <-> H2O + (2E)-Tetradecenoyl-[acp]  (cytosol)
   Genes: NZ_CP036532_1_441983_443503 or NZ_CP036532_1_684224_683724 or NZ_CP036532_1_918124_916592
   KEGG R04568; MetaNetX MNXR94879

28. Tetradecanoyl-[acyl-carrier protein]:malonyl-CoA C-acyltransferase(decarboxylating, oxoacyl- and enoyl-reducing) (rxn05323_c0), EC 1.3.1.9
   H+ + NADH + (2E)-Tetradecenoyl-[acp] -> NAD + Myristoyl-ACP  (cytosol)
   Genes: NZ_CP036532_1_441983_443503 or NZ_CP036532_1_682438_681659 or NZ_CP036532_1_918124_916592 or NZ_CP036532_1_989057_988296
   KEGG R04966; MetaNetX MNXR109255

29. Tetradecanoyl-[acyl-carrier protein]:malonyl-[acyl-carrier-protein] C-acyltransferase (decarboxylating) (rxn05344_c0), EC 2.3.1.179, 2.3.1.41
   H+ + Myristoyl-ACP + Malonyl-acyl-carrierprotein- -> CO2 + 3-oxohexadecanoyl-acp + ACP  (cytosol)
   Genes: NZ_CP036532_1_1339208_1340461 or NZ_CP036532_1_139637_140842 or NZ_CP036532_1_1434014_1434982 or NZ_CP036532_1_2526525_2527781 or NZ_CP036532_1_441983_443503 or NZ_CP036532_1_683691_682477 or NZ_CP036532_1_918124_916592
   KEGG R04968; MetaNetX MNXR109257

30. (3R)-3-Hydroxypalmitoyl-[acyl-carrier-protein]:NADP+ oxidoreductase (rxn05336_c0), EC 1.1.1.100
   NADP + R-3-hydroxypalmitoyl-acyl-carrierprotein- <-> H+ + NADPH + 3-oxohexadecanoyl-acp  (cytosol)
   Genes: NZ_CP036532_1_1338063_1338797 or NZ_CP036532_1_441983_443503 or NZ_CP036532_1_918124_916592
   KEGG R04543; MetaNetX MNXR94946

31. (3R)-3-Hydroxybutanoyl-[acyl-carrier protein]:NADP+ oxidoreductase (rxn05339_c0), EC 1.1.1.100
   NADP + (R)-3-Hydroxybutanoyl-[acyl-carrier protein] <-> H+ + NADPH + Acetoacetyl-ACP  (cytosol)
   Genes: NZ_CP036532_1_1338063_1338797 or NZ_CP036532_1_441983_443503 or NZ_CP036532_1_918124_916592
   KEGG R04533; MetaNetX MNXR94951

32. acyl-[acyl-carrier-protein]:NAD+ oxidoreductase (rxn05994_c0), EC 1.3.1.9
   H+ + NADH + trans-2,3-Dehydroacyl-[acyl-carrier protein] -> NAD + Acyl-[acyl-carrier protein]  (cytosol)
   Genes: NZ_CP036532_1_682438_681659 or NZ_CP036532_1_989057_988296
   KEGG R01403; MetaNetX MNXR106970

33. (3R)-3-Hydroxypalmitoyl-[acyl-carrier protein] hydro-lyase (rxn06698_c0), EC 4.2.1.59, 4.2.1.58, 4.2.1.60, 4.2.1.61
   R-3-hydroxypalmitoyl-acyl-carrierprotein- <-> H2O + 2-Hexadecenoyl-[acyl-carrier protein]  (cytosol)
   Genes: NZ_CP036532_1_684224_683724

34. rxn07579 (rxn07579_c0), EC 1.3.1.9
   H+ + NADH + (2E)-Octadecenoyl-[acp] -> NAD + Stearoyl-[acyl-carrier protein]  (cytosol)
   Genes: NZ_CP036532_1_682438_681659 or NZ_CP036532_1_989057_988296
   KEGG R07765; MetaNetX MNXR111353

35. 3-oxoacyl-[acyl-carrier-protein] synthase (n-C12:1) (rxn07997_c0), EC 2.3.1.179, 2.3.1.41
   H+ + Malonyl-acyl-carrierprotein- + cis-dec-3-enoyl-[acyl-carrier protein] -> CO2 + ACP + 3-oxo-cis-dodec-5-enoyl-[acyl-carrier protein]  (cytosol)
   Genes: NZ_CP036532_1_1339208_1340461 or NZ_CP036532_1_139637_140842 or NZ_CP036532_1_2526525_2527781 or NZ_CP036532_1_683691_682477

36. 3-oxoacyl-[acyl-carrier-protein] reductase (n-C12:1) (rxn07987_c0), EC 1.1.1.100
   H+ + NADPH + 3-oxo-cis-dodec-5-enoyl-[acyl-carrier protein] <-> NADP + (R)-3-hydroxy-cis-dodec-5-enoyl-[acyl-carrier protein]  (cytosol)
   Genes: NZ_CP036532_1_1338063_1338797

37. 3-hydroxyacyl-[acyl-carrier-protein] dehydratase (n-C12:1) (rxn07976_c0), EC 4.2.1.59, 4.2.1.58, 4.2.1.60, 4.2.1.61
   (R)-3-hydroxy-cis-dodec-5-enoyl-[acyl-carrier protein] -> H2O + trans-3-cis-5-dodecenoyl-[acyl-carrier protein]  (cytosol)
   Genes: NZ_CP036532_1_684224_683724

38. enoyl-[acyl-carrier-protein] reductase (NADH) (n-C12:1) (rxn08386_c0), EC 1.3.1.9
   H+ + NADH + trans-3-cis-5-dodecenoyl-[acyl-carrier protein] <-> NAD + cis-dodec-5-enoyl-[acyl-carrier protein]  (cytosol)
   Genes: NZ_CP036532_1_682438_681659 or NZ_CP036532_1_989057_988296

39. 3-oxoacyl-[acyl-carrier-protein] synthase (n-C14:1) (rxn07998_c0), EC 2.3.1.179, 2.3.1.41
   H+ + Malonyl-acyl-carrierprotein- + cis-dodec-5-enoyl-[acyl-carrier protein] -> CO2 + ACP + 3-oxo-cis-myristol-7-eoyl-[acyl-carrier protein]  (cytosol)
   Genes: NZ_CP036532_1_1339208_1340461 or NZ_CP036532_1_139637_140842 or NZ_CP036532_1_2526525_2527781 or NZ_CP036532_1_683691_682477

40. 3-oxoacyl-[acyl-carrier-protein] reductase (n-C14:1) (rxn07989_c0), EC 1.1.1.100
   H+ + NADPH + 3-oxo-cis-myristol-7-eoyl-[acyl-carrier protein] <-> NADP + (R)-3-hydroxy-cis-myristol-7-eoyl-[acyl-carrier protein]  (cytosol)
   Genes: NZ_CP036532_1_1338063_1338797

41. 3-hydroxyacyl-[acyl-carrier-protein] dehydratase (n-C14:1) (rxn07977_c0), EC 4.2.1.59, 4.2.1.58, 4.2.1.60, 4.2.1.61
   (R)-3-hydroxy-cis-myristol-7-eoyl-[acyl-carrier protein] -> H2O + trans-3-cis-7-myristoleoyl-[acyl-carrier protein]  (cytosol)
   Genes: NZ_CP036532_1_684224_683724

42. enoyl-[acyl-carrier-protein] reductase (NADH) (n-C14:1) (rxn08390_c0), EC 1.3.1.9
   H+ + NADH + trans-3-cis-7-myristoleoyl-[acyl-carrier protein] <-> NAD + Tetradecenoyl-ACP  (cytosol)
   Genes: NZ_CP036532_1_682438_681659 or NZ_CP036532_1_989057_988296

43. 3-oxoacyl-[acyl-carrier-protein] synthase (n-C16:1) (rxn08000_c0), EC 2.3.1.179, 2.3.1.41
   H+ + Malonyl-acyl-carrierprotein- + Tetradecenoyl-ACP -> CO2 + ACP + 3-oxo-cis-palm-9-eoyl-[acyl-carrier protein]  (cytosol)
   Genes: NZ_CP036532_1_1339208_1340461 or NZ_CP036532_1_139637_140842 or NZ_CP036532_1_2526525_2527781 or NZ_CP036532_1_683691_682477

44. 3-oxoacyl-[acyl-carrier-protein] reductase (n-C16:1) (rxn07991_c0), EC 1.1.1.100
   H+ + NADPH + 3-oxo-cis-palm-9-eoyl-[acyl-carrier protein] <-> NADP + (R)-3-hydroxy-cis-palm-9-eoyl-[acyl-carrier protein]  (cytosol)
   Genes: NZ_CP036532_1_1338063_1338797

45. 3-hydroxyacyl-[acyl-carrier-protein] dehydratase (n-C16:1) (rxn07978_c0), EC 4.2.1.59, 4.2.1.58, 4.2.1.60, 4.2.1.61
   (R)-3-hydroxy-cis-palm-9-eoyl-[acyl-carrier protein] -> H2O + trans-3-cis-9-palmitoleoyl-[acyl-carrier protein]  (cytosol)
   Genes: NZ_CP036532_1_684224_683724

46. enoyl-[acyl-carrier-protein] reductase (NADH) (n-C16:1) (rxn08394_c0), EC 1.3.1.9
   H+ + NADH + trans-3-cis-9-palmitoleoyl-[acyl-carrier protein] <-> NAD + Hexadecenoyl-ACP  (cytosol)
   Genes: NZ_CP036532_1_682438_681659 or NZ_CP036532_1_989057_988296

47. 3-oxoacyl-[acyl-carrier-protein] synthase (n-C18:1) (rxn08002_c0), EC 2.3.1.179, 2.3.1.41
   H+ + Malonyl-acyl-carrierprotein- + Hexadecenoyl-ACP -> CO2 + ACP + 3-oxo-cis-vacc-11-enoyl-[acyl-carrier protein]  (cytosol)
   Genes: NZ_CP036532_1_1339208_1340461 or NZ_CP036532_1_139637_140842 or NZ_CP036532_1_2526525_2527781 or NZ_CP036532_1_683691_682477

48. 3-oxoacyl-[acyl-carrier-protein] reductase (n-C18:1) (rxn07993_c0), EC 1.1.1.100
   H+ + NADPH + 3-oxo-cis-vacc-11-enoyl-[acyl-carrier protein] <-> NADP + (R)-3-hydroxy-cis-vacc-11-enoyl-[acyl-carrier protein]  (cytosol)
   Genes: NZ_CP036532_1_1338063_1338797

49. 3-hydroxyacyl-[acyl-carrier-protein] dehydratase (n-C18:1) (rxn07980_c0), EC 4.2.1.59, 4.2.1.58, 4.2.1.60, 4.2.1.61
   (R)-3-hydroxy-cis-vacc-11-enoyl-[acyl-carrier protein] -> H2O + trans-3-cis-11-vacceoyl-[acyl-carrier protein]  (cytosol)
   Genes: NZ_CP036532_1_684224_683724

50. enoyl-[acyl-carrier-protein] reductase (NADH) (n-C18:1) (rxn08398_c0), EC 1.3.1.9
   H+ + NADH + trans-3-cis-11-vacceoyl-[acyl-carrier protein] <-> NAD + Octadecenoyl-ACP  (cytosol)
   Genes: NZ_CP036532_1_682438_681659 or NZ_CP036532_1_989057_988296

51. b-ketoacyl synthetase (Iso-C14:0) (rxn13667_c0), EC 2.3.1.179, 2.3.1.41
   12 H+ + 8 NADPH + 4 Malonyl-acyl-carrierprotein- + Iso-C6:0 ACP -> 4 H2O + 4 CO2 + 8 NADP + 4 ACP + Iso-C14:0 ACP  (cytosol)
   Genes: NZ_CP036532_1_1339208_1340461 or NZ_CP036532_1_139637_140842 or NZ_CP036532_1_2526525_2527781 or NZ_CP036532_1_683691_682477

52. b-ketoacyl synthetase (Iso-C15:0) (rxn13668_c0), EC 2.3.1.179, 2.3.1.41
   12 H+ + 8 NADPH + 4 Malonyl-acyl-carrierprotein- + Iso-C7:0 ACP -> 4 H2O + 4 CO2 + 8 NADP + 4 ACP + iso-C15:0 ACP  (cytosol)
   Genes: NZ_CP036532_1_1339208_1340461 or NZ_CP036532_1_139637_140842 or NZ_CP036532_1_2526525_2527781 or NZ_CP036532_1_683691_682477

53. b-ketoacyl synthetase (C15:0) (rxn13669_c0), EC 2.3.1.179, 2.3.1.41
   15 H+ + 10 NADPH + 5 Malonyl-acyl-carrierprotein- + Fatty Acid (n-C5:0 ACP) -> 5 H2O + 5 CO2 + 10 NADP + 5 ACP + pentadecanoyl-ACP (n-C15:0ACP)  (cytosol)
   Genes: NZ_CP036532_1_1339208_1340461 or NZ_CP036532_1_139637_140842 or NZ_CP036532_1_2526525_2527781 or NZ_CP036532_1_683691_682477

54. b-ketoacyl synthetase (Iso-C16:0) (rxn13671_c0), EC 2.3.1.179, 2.3.1.41
   15 H+ + 10 NADPH + 5 Malonyl-acyl-carrierprotein- + Iso-C6:0 ACP -> 5 H2O + 5 CO2 + 10 NADP + 5 ACP + Iso-C16:0 ACP  (cytosol)
   Genes: NZ_CP036532_1_1339208_1340461 or NZ_CP036532_1_139637_140842 or NZ_CP036532_1_2526525_2527781 or NZ_CP036532_1_683691_682477

55. b-ketoacyl synthetase (C17:0) (rxn13673_c0), EC 2.3.1.179, 2.3.1.41
   18 H+ + 12 NADPH + 6 Malonyl-acyl-carrierprotein- + Fatty Acid (n-C5:0 ACP) -> 6 H2O + 6 CO2 + 12 NADP + 6 ACP + heptadecanoyl-ACP (n-C17:0ACP)  (cytosol)
   Genes: NZ_CP036532_1_1339208_1340461 or NZ_CP036532_1_139637_140842 or NZ_CP036532_1_2526525_2527781 or NZ_CP036532_1_683691_682477

56. MALONYL-ACPDECARBOX-RXN (rxn27984_c0), EC 2.3.1.179, 2.3.1.41
   H+ + Malonyl-acyl-carrierprotein- -> CO2 + Acetyl-ACP  (cytosol)
   Genes: NZ_CP036532_1_1339208_1340461 or NZ_CP036532_1_139637_140842 or NZ_CP036532_1_2526525_2527781 or NZ_CP036532_1_683691_682477

57. Acyl-[acyl-carrier-protein]:malonyl-[acyl-carrier-protein] C-acyltransferase (decarboxylating) (rxn05347_c0), EC 2.3.1.179, 2.3.1.41
   H+ + Malonyl-acyl-carrierprotein- + Acetyl-ACP -> CO2 + Acetoacetyl-ACP + ACP  (cytosol)
   Genes: NZ_CP036532_1_1339208_1340461 or NZ_CP036532_1_139637_140842 or NZ_CP036532_1_1434014_1434982 or NZ_CP036532_1_2526525_2527781 or NZ_CP036532_1_441983_443503 or NZ_CP036532_1_683691_682477 or NZ_CP036532_1_918124_916592
   KEGG R04355; MetaNetX MNXR100912

Genes: NZ_CP036532_1_441983_443503, NZ_CP036532_1_682438_681659, NZ_CP036532_1_918124_916592, NZ_CP036532_1_989057_988296, NZ_CP036532_1_684224_683724, NZ_CP036532_1_1338063_1338797, NZ_CP036532_1_1339208_1340461, NZ_CP036532_1_139637_140842, NZ_CP036532_1_1434014_1434982, NZ_CP036532_1_2526525_2527781, NZ_CP036532_1_683691_682477